Gluconeogenesis in Acidianus hospitalis W1

Class: Carbohydrate biosynthesis. Proteins placed by automatic annotation (unreviewed entries).

Member: fructose-bisphosphatase (EC 3.1.3.11); fructose-bisphosphate aldolase (EC 4.1.2.13). Genes: fbp (Ahos_0791, F4B800)
  beta-D-fructose 1,6-bisphosphate + H2O = beta-D-fructose 6-phosphate + phosphate [RHEA:11064]
  beta-D-fructose 1,6-bisphosphate = D-glyceraldehyde 3-phosphate + dihydroxyacetone phosphate [RHEA:14729]
Member: pyruvate, water dikinase (EC 2.7.9.2). Genes: Ahos_1358 (F4B4L1)
  pyruvate + ATP + H2O = phosphoenolpyruvate + AMP + phosphate + 2 H(+) [RHEA:11364]
Member: triose-phosphate isomerase (EC 5.3.1.1). Genes: tpiA (Ahos_0900, F4B8R6)
  D-glyceraldehyde 3-phosphate = dihydroxyacetone phosphate [RHEA:18585]
